Organism: Gillisella taibaishanensis. Proteins placed by automatic annotation (unreviewed entries).

Sub-pathway: D-ribose 5-phosphate from beta-D-ribopyranose
Step 2 of 2: ribokinase (EC 2.7.1.15). Genes: rbsK (BJF91_11305, A0A1Q9A0M4), rbsK (BJF91_13980, A0A1Q9A761), rbsK (BJF91_14350, A0A1Q9A7B0), rbsK (BJF91_07350, A0A1Q9A8Z1)
  D-ribose + ATP = D-ribose 5-phosphate + ADP + H(+) [RHEA:13697]

Pathway: D-ribose degradation (carbohydrate metabolism) in Gillisella taibaishanensis.
